Organism: Camellia sinensis
Source: TeaCyc enzyme list, placed on PMN pathways by enzyme name (computationally predicted pathway/genome database)

Reaction steps:
1. 5,6,7,8-tetrahydrobiopterin + L-tyrosine + dioxygen => L-dopa + 4a-hydroxy-L-erythro-5,6,7,8-tetrahydrobiopterin (EC 1.14.16.2)
   no enzyme is linked to this step in the database
2. L-dopa + 2-oxoglutarate <=> 3-(3,4-dihydroxyphenyl)pyruvate + L-glutamate (EC 2.6.1.49)
   no enzyme is linked to this step in the database
3. 3-(3,4-dihydroxyphenyl)pyruvate + NAD(P)H + H+ => (R)-3-(3,4-dihydroxyphenyl)lactate + NAD(P)+ (EC 1.1.1.237)
   enzyme: hydroxyphenyllactate dehydrogenase, encoded by CSS0019631, CSS0032401, CSS0049207
4. (R)-3-(3,4-dihydroxyphenyl)lactate + (E)-caffeoyl-CoA => rosmarinate + coenzyme A (EC 2.3.1.140)
   enzyme: rosmarinic acid synthase, encoded by CSS0025278
5. L-phenylalanine => trans-cinnamate + ammonium (EC 4.3.1.25, 4.3.1.24)
   enzyme: phenylalanine ammonia-lyase, encoded by CSS0041448, CSS0021474, CSS0001442, CSS0010367, CSS0034802, CSS0048281, CSS0018870
6. H+ + trans-cinnamate + dioxygen + NADPH => H2O + NADP+ + 4-coumarate (EC 1.14.13.11)
   enzyme: cinnamate 4-hydroxylase, encoded by CSS0002506, CSS0002737, CSS0005999, CSS0011139
7. 4-coumarate + coenzyme A + ATP => (E)-4-coumaroyl-CoA + AMP + diphosphate (EC 6.2.1.12)
   enzyme: 4-coumarate--CoA ligase, encoded by CSS0021080, CSS0002477, CSS0003013, CSS0003736, CSS0006766, CSS0011741, CSS0016246
8. (R+)-3-(4-hydroxyphenyl)lactate + (E)-4-coumaroyl-CoA => 4-coumaroyl-4'-hydroxyphenyllactate + coenzyme A (EC 2.3.1.-)
   no enzyme is linked to this step in the database
9. 4-coumaroyl-4'-hydroxyphenyllactate + a reduced [NADPH-hemoprotein reductase] + dioxygen => 4-coumaroyl-3',4'-dihydroxyphenyllactate + an oxidized [NADPH-hemoprotein reductase] + H2O (EC 1.14.14.-)
   no enzyme is linked to this step in the database
10. 4-coumaroyl-3',4'-dihydroxyphenyllactate + a reduced [NADPH-hemoprotein reductase] + dioxygen => rosmarinate + an oxidized [NADPH-hemoprotein reductase] + H2O (EC 1.14.14.-)
   no enzyme is linked to this step in the database
11. 4-coumaroyl-4'-hydroxyphenyllactate + a reduced [NADPH-hemoprotein reductase] + dioxygen => caffeoyl-4'-hydroxyphenyllactate + an oxidized [NADPH-hemoprotein reductase] + H2O (EC 1.14.14.-)
   no enzyme is linked to this step in the database
   follows step 8
12. caffeoyl-4'-hydroxyphenyllactate + a reduced [NADPH-hemoprotein reductase] + dioxygen => rosmarinate + an oxidized [NADPH-hemoprotein reductase] + H2O (EC 1.14.14.-)
   no enzyme is linked to this step in the database
13. L-tyrosine + 2-oxoglutarate <=> 3-(4-hydroxyphenyl)pyruvate + L-glutamate (EC 2.6.1.1, 2.6.1.57, 2.6.1.5, 2.6.1.27)
   enzyme: tyrosine aminotransferase, encoded by CSS0021419, CSS0042615, CSS0000137, CSS0005541, CSS0007566, CSS0027866, CSS0028146, CSS0030039, CSS0045477, CSS0046229, CSS0036124
14. 3-(4-hydroxyphenyl)pyruvate + NAD(P)H + H+ => (R+)-3-(4-hydroxyphenyl)lactate + NAD(P)+ (EC 1.1.1.237)
   enzyme: (R+)-3-(4-hydroxyphenyl)lactate:NADP+ oxidoreductase, encoded by CSS0019631, CSS0032401, CSS0049207

Genes (33): CSS0019631, CSS0032401, CSS0049207, CSS0025278, CSS0041448, CSS0021474, CSS0001442, CSS0010367, CSS0034802, CSS0048281, CSS0018870, CSS0002506, CSS0002737, CSS0005999, CSS0011139, CSS0021080, CSS0002477, CSS0003013, CSS0003736, CSS0006766, CSS0011741, CSS0016246, CSS0021419, CSS0042615, CSS0000137, CSS0005541, CSS0007566, CSS0027866, CSS0028146, CSS0030039, CSS0045477, CSS0046229, CSS0036124

The pathway described above is: superpathway of rosmarinic acid biosynthesis

Identifier: PWY-5071
Pathway class: Cinnamate Biosynthesis
Sub-pathways: rosmarinic acid biosynthesis II; rosmarinic acid biosynthesis I
Linked pathways: L-tyrosine -> L-tyrosine biosynthesis II
Expected taxonomic range: Tracheophyta
Expected taxonomic range: Tracheophyta
References: PMID 12482446, 12721853, 11943155, 5484678, 15284489, 16133208, 7948897

Summary (from the reference record of this pathway):
General background: This superpathway illustrates the metabolic steps of the rosmarinic acid biosynthesis. Rosmarinic acid (RA) is an ester of caffeic acid and 3,4-dihydrophenyllactic acid and is widely spread in species of the Lamiaceae and Boraginaceae [PMID 12482446] but also occurs in lower plants such as ferns and hornworts [PMID 12721853]. Beside rosmarinic acid its 3'-O-β-glucoside (rosmarinic acid 3'-O-β-glucoside) has been identified in the hornwort Anthoceros agrestis [PMID 16133208] accumulating up to 1% of the cell dry weight. Other rosmarinic acid derivatives of biological importance are lithospermic acid, a conjugate of rosmarinic acid and caffeic acid, and lithospermic acid B a dimer of rosmarinic acid [PMID 12482446]. The biosynthesis of rosmarinic acid has been extensively studied for two reasons. Rosmarinic acid has been shown to be a useful compound with regard to medicine virtue and as food additive. In addition, RA is considered as a preformed, constitutively accumulated compound involved in the defense against microbes. The other reason was the challenge to unravel the interesting biosynthesis consisting of two parallel biosynthetic pathways that have to be regulated in a coordinated manner [PMID 11943155]. About the pathway: RA biosynthesis has been first investigated in Mentha arvense and Mentha piperita [PMID 5484678] confirming the involvement of two parallel pathways for the making of rosmarinic acid. The metabolic origin for the formation of the two crucial compounds coumaroyl-CoA and 4-hydroxyphenyllactate was identified as L-phenylalanine and L-tyrosine, respectively. The most experimental support for the RA biosynthesis has been obtained from species of the Lamiaceae family (Coleus blumei, Anchusa officinalis) elucidating the detailed enzymatic steps resulting in the formation of RA (rosmarinic acid biosynthesis I) [PMID 12482446]. Coumaroyl-CoA is one of the essential components being used for the assembly of rosmarinic acid. It is derived from L-phenylalanine in three well characterized enzymatic steps in plants catalyzed by L-phenylalanine-ammonia-lyase (PAL), cinnamic acid 4-hydroxylase (C4H) and 4-coumaric acid-CoA ligase (4CL) (compare phenylpropanoid biosynthesis, initial reactions). The other metabolic branch contributing to the biosynthesis of RA originates from L-tyrosine resulting in the formation of 4-hydroxyphenyllactate (4HPL). The two moieties of the parallel pathways are connected by rosmarinic acid synthase (RAS) catalyzing a transesterification reaction. The RAS accepted caffeoyl-CoA and 3,4-dihydroxyphenyllactic acid (DHPL) resulting in the formation of rosmarinic acid. It should be noted that only the R(+)-stereoisomer of 3,4-dihydroxyphenyllactic acid is accepted by the RAS. On the other side 4-coumaroyl-CoA and either DHPL or its monohydroxylated isomer, 4-hydroxyphenyllactic acid (pHPL) was converted to their corresponding coumaroyl-hydroxyphenyllactates. The enzymatic capability of RAS and the precedent enzyme hydroxypuruvate reductase [PMID 15284489] to accept different substrates (mono- or dihydroxylated forms of phenyllactates/phenylacetates) prompted the proposition for a potential second biosynthetic route for RA (rosmarinic acid biosynthesis II). The enzyme catalyzing the entry step into this potential pathway is tyrosine hydroxylase (EC 1.14.16.2) and has been purified from Portulaca grandiflora. The formation of L-3,4-dihydroxyphenylalanine (DOPA) can also be accomplished by the action of polyphenol oxidases (EC 1.10.3.1) (e.g. [PMID 7948897]). It is not known precisely at what stage or order in the rosmarinic acid biosynthesis the two hydroxygroups in the 3- and 3'-position of the phenolic rings of 4-coumaroyl-4'-hydroxyphenyllactate are introduced. These two last steps are catalyzed by two separate cytochrome P450 dependent monooxygenases introducing hydroxyl groups to the 3- and 3'-position of 4-coumaroyl-4'-hydroxyphenyllactate [PMID 11943155]. Whereas the 3-hydroxylation of this hydroxycinnamic acid ester has been established the 3'-hydroxylation has yet to be fully characterized.
